MapMan bin: Cell wall organisation > cell wall proteins > expansin activities > alpha-class expansin
Species: Magnolia biondii
Database: MapMan bin assignment (PLAZA 5.0)
Identifier: 21.4.2.1
Parent bin: Cell wall organisation > cell wall proteins > expansin activities

Genes assigned to this bin (21):
- MBI14_g44883_MAGBIO
- MBI02_g12268_MAGBIO
- MBI03_g38956_MAGBIO
- MBI08_g14645_MAGBIO
- MBI16_g04483_MAGBIO
- MBI16_g04479_MAGBIO
- MBI13_g36165_MAGBIO
- MBI17_g12235_MAGBIO
- MBI11_g32498_MAGBIO
- MBI18_g28928_MAGBIO
- MBI18_g03871_MAGBIO
- MBI06_g14045_MAGBIO
- MBI16_g32897_MAGBIO
- MBI05_g28384_MAGBIO
- MBI19_g24080_MAGBIO
- MBI15_g08965_MAGBIO
- MBI01_g28399_MAGBIO
- MBI08_g07013_MAGBIO
- MBI16_g42896_MAGBIO
- MBI16_g34287_MAGBIO
- MBI05_g10769_MAGBIO
